Organism: Fodinibius sediminis. Proteins placed by automatic annotation (unreviewed entries).

Sub-pathway: 2-oxobutanoate from pyruvate
Step 1 of 3: (R)-citramalate synthase (EC 2.3.3.21). Genes: SAMN06265218_104176 (A0A521BY17)
  pyruvate + acetyl-CoA + H2O = (3R)-citramalate + CoA + H(+) [RHEA:19045]

Sub-pathway: L-isoleucine from 2-oxobutanoate
Step 1 of 4: acetolactate synthase (EC 2.2.1.6). Genes: SAMN06265218_104174 (A0A521BXY4), SAMN06265218_104173 (A0A521BXZ5)
  2 pyruvate + H(+) = (2S)-2-acetolactate + CO2 [RHEA:25249]
Step 2 of 4: ketol-acid reductoisomerase (NADP(+)) (EC 1.1.1.86); ketol-acid reductoisomerase [NAD(P)(+)] (EC 1.1.1.383). Genes: ilvC (SAMN06265218_104175, A0A521C003)
  (2R)-2,3-dihydroxy-3-methylbutanoate + NADP(+) = (2S)-2-acetolactate + NADPH + H(+) [RHEA:22068]
  (2R,3R)-2,3-dihydroxy-3-methylpentanoate + NADP(+) = (S)-2-ethyl-2-hydroxy-3-oxobutanoate + NADPH + H(+) [RHEA:13493]
Step 3 of 4: dihydroxy-acid dehydratase (EC 4.2.1.9). Genes: ilvD (SAMN06265218_104172, A0A521BXW8)
  (2R,3R)-2,3-dihydroxy-3-methylpentanoate = (S)-3-methyl-2-oxopentanoate + H2O [RHEA:27694]
  (2R)-2,3-dihydroxy-3-methylbutanoate = 3-methyl-2-oxobutanoate + H2O [RHEA:24809]
Step 4 of 4: branched-chain-amino-acid transaminase (EC 2.6.1.42). Genes: SAMN06265218_1123 (A0A521DWG8)
  L-valine + 2-oxoglutarate = 3-methyl-2-oxobutanoate + L-glutamate [RHEA:24813]
  L-leucine + 2-oxoglutarate = 4-methyl-2-oxopentanoate + L-glutamate [RHEA:18321]
  L-isoleucine + 2-oxoglutarate = (S)-3-methyl-2-oxopentanoate + L-glutamate [RHEA:24801]

Pathway: L-isoleucine biosynthesis (amino-acid biosynthesis) in Fodinibius sediminis.
